One subsystem of Gut microbiome atlas model msp_0487, a genome-scale metabolic model of unclassified Clostridiales 5 (metagenomic species pangenome msp_0487): 13 reactions.
The model file names no subsystems; reactions are grouped by the subsystem or pathway that their identifiers have in BiGG, VMH, KEGG or MetaCyc, so a group may be only a fragment of its pathway.

reaction | equation | compartment | EC | gene rule | PMID
ATP:D-ribose 5-phosphotransferase | ATP + D-Ribose -> ADP + ribose-5-phosphate | cytosol | 2.7.1.15 | - | -
ATP:D-ribose-5-phosphate pyrophosphotransferase | ATP + ribose-5-phosphate -> AMP + PRPP | cytosol | 2.7.6.1 | - | -
D-Ribose-5-phosphate ketol-isomerase | ribose-5-phosphate <-> D-Ribulose5-phosphate | cytosol | 5.3.1.6 | - | -
D-Ribulose-5-phosphate 3-epimerase | D-Ribulose5-phosphate <-> D-Xylulose5-phosphate | cytosol | 5.1.3.1 | - | -
D-Xylulose 5-phosphate D-glyceraldehyde-3-phosphate-lyase | Phosphate + H+ + D-Xylulose5-phosphate -> H2O + Glyceraldehyde3-phosphate + Acetylphosphate | cytosol | 4.1.2.9 | - | -
2-Deoxy-D-ribose-5-phosphate acetaldehyde-lyase | deoxyribose-5-phosphate <-> Acetaldehyde + Glyceraldehyde3-phosphate | cytosol | 4.1.2.4 | - | -
Sedoheptulose-7-phosphate:D-glyceraldehyde-3-phosphate | Glyceraldehyde3-phosphate + Sedoheptulose7-phosphate -> ribose-5-phosphate + D-Xylulose5-phosphate | cytosol | 2.2.1.1 | - | -
D-Ribose 1,5-phosphomutase | Ribose 1-phosphate <-> ribose-5-phosphate | cytosol | 5.4.2.2, 5.4.2.7 | - | -
2-dehydro-3-deoxy-D-gluconate-6-phosphate | 2-Keto-3-deoxy-6-phosphogluconate <-> Pyruvate + Glyceraldehyde3-phosphate | cytosol | 4.1.2.14 | - | -
beta-D-Glucose:NAD+ 1-oxoreductase | NAD + beta-D-Glucose <-> NADH + H+ + Gluconolactone | cytosol | 1.1.1.47 | - | -
beta-D-Glucose:NADP+ 1-oxoreductase | NADP + beta-D-Glucose <-> NADPH + H+ + Gluconolactone | cytosol | 1.1.1.47 | - | -
D-gluconate:NADP+ oxidoreductase | NADPH + H+ + 2-Dehydro-D-gluconate -> NADP + GLCN | cytosol | 1.1.1.215 | - | -
glycerate kinase | ATP + Glycerate -> ADP + 2-Phospho-D-glycerate | cytosol | 2.7.1.31 | - | -

Subsystem: Pentose phosphate pathway